A KEGG organism pathway
Organism: Marmota marmota marmota (Alpine marmot) (Eukaryotes > Animals > Mammals > Rodents)
Projected from a reference pathway through KEGG orthologs, so not all of it need apply to this organism.

[Interactions and regulation (reference wiring, genes placed by orthology)]
  Cxcl5 group (Cxcl5, Ppbp, Cxcl8, Cxcl9, Cxcl10, Cxcl11, Cxcl12, Cxcl13, Cxcl16, Pf4, Cxcl14, Xcl2, Cx3cl1, Ccl1, Ccl5, Ccl14, Ccl16, Ccl17, Ccl19, Ccl20, Ccl21, Ccl22, Ccl24, Ccl25, Ccl26, Ccl28, 107158780 [CXCL1_2_3], 107158783 [CXCL1_2_3], 125611315 [IL8], 107134736 [PF4], 107153158 [XCL], 107155306 [CCL2], 107150715 [CCL3], 107150716 [CCL4], 107155307 [CCL8], 125610702 [CCL27]) activates Cxcr2 group (Cxcr2, Cxcr1, Cxcr3, Cxcr4, Cxcr5, Cxcr6, Xcr1, Cx3cr1, Ccr8, Ccr6, Ccr9, Ccr4, Ccr7, Ccr2, Ccr5, Ccr3, Ccr10, 107145422 [CCR1]) by binding.
  Cxcr2 group activates Jak2/Jak3 and Gnai2/Gnai1/Gnai3.
  Cxcr2 group is linked to 107148216 [GNAQ] (relation type not given).
  Jak2/Jak3 activates Stat1 group (Stat1, Stat2, Stat3, 107150572 [STAT5B]) by phosphorylation.
  Gnai2/Gnai1/Gnai3 inhibits Adcy1 group (Adcy1, Adcy2, Adcy3, Adcy4, Adcy5, Adcy6, Adcy7, Adcy8, Adcy9).
  Gnai2/Gnai1/Gnai3 activates Lyn/Hck/Fgr.
  Gnai2/Gnai1/Gnai3 dissociates from Gnb1 group (Gnb1, Gnb2, Gnb3, Gnb4, Gnb5, Gng2, Gng3, Gng4, Gng5, Gng7, Gng8, Gng14, Gng12, Gng13, Gngt2, 107143532 [GNG5], 107141225 [GNG10], 107144757 [GNG10], 107149406 [GNG10], 107151942 [GNG10], 107134493 [GNGT1]).
  Adcy1 group activates Prkaca/Prkacb/107135580 [PKA] via 3',5'-Cyclic AMP.
  Gnb1 group activates Prex1, Pik3cb group (Pik3cb, Pik3ca, Pik3cd, Pik3r1, Pik3r3, Pik3r2) and Plcb3 group (Plcb3, Plcb2, Plcb1, Plcg1, Plcg2, 107145524 [PLCB]).
  Pik3cb group indirectly activates Hras/Kras/Nras and Prkcz.
  Pik3cb group activates Akt3/Akt1/Akt2 and Prex1 via Phosphatidylinositol-3,4,5-trisphosphate.
  Pik3cb group activates Itk.
  Pik3cb group activates Ptk2 by phosphorylation.
  Prkcz activates Mapk3/Mapk1.
  Hras/Kras/Nras activates Raf1/Braf.
  Raf1/Braf activates Map2k1 by phosphorylation.
  Map2k1 activates Mapk3/Mapk1 by phosphorylation.
  Prex1 activates Rac1/Rac3.
  Rac1/Rac3 indirectly activates Pak1.
  Akt3/Akt1/Akt2 acts indirectly on Chuk/Ikbkb/Ikbkg (phosphorylation).
  Akt3/Akt1/Akt2 inhibits Gsk3a/Gsk3b and Foxo3 by phosphorylation.
  Chuk/Ikbkb/Ikbkg phosphorylates Nfkbia/Nfkbib.
  Nfkbia/Nfkbib dissociates from Nfkb1/Rela.
  Itk activates Vav3/Vav1/Vav2.
  Vav3/Vav1/Vav2 activates Rac1/Rac3 and Rhoa/107142324 [RHOA]/107153326 [RHOA].
  Vav3/Vav1/Vav2 indirectly activates Cdc42.
  Cdc42 activates Pak1, Was and the complex of Pard3 + Prkcz + Tiam1.
  Rhoa/107142324 [RHOA]/107153326 [RHOA] activates Rock1/Rock2.
  Ptk2 activates Pxn by phosphorylation.
  Ptk2 binds Bcar1.
  Bcar1 binds Crkl/Crk.
  Plcb3 group activates D-myo-Inositol 1,4,5-trisphosphate.
  Plcb3 group activates Prkcb/Prkcd via Diacylglycerol.
  Prkcb/Prkcd indirectly activates Ncf1 and Ptk2b.
  Ptk2b activates the complex of Ptk2 + Crkl/Crk + Bcar1 + Pxn.
  Lyn/Hck/Fgr activates Shc1 group (Shc1, Shc2, Shc3, Shc4, 107146439 [SHC1]) and Itk.
  Lyn/Hck/Fgr activates Pik3cb group, Dock2, Ptk2b and Ptk2 by phosphorylation.
  Lyn/Hck/Fgr is linked to Pik3cg/Pik3r6/Pik3r5 (relation type not given).
  Shc1 group binds Grb2.
  Grb2 binds Sos1/Sos2.
  Sos1/Sos2 indirectly activates Hras/Kras/Nras.
  Pik3cg/Pik3r6/Pik3r5 is linked to Phosphatidylinositol-3,4,5-trisphosphate (relation type not given).
  Pik3cg/Pik3r6/Pik3r5 is linked to Itk, Ptk2, Hras/Kras/Nras and Prkcz (relation type not given).
  Dock2 activates Rac1/Rac3.
  Ptk2b binds Pxn and Crkl/Crk.
  107148216 [GNAQ] is linked to Plcb3 group (relation type not given).
  Grk1 group (Grk1, Grk7, Grk2, Grk4, Grk6, Grk5) phosphorylates Cxcr2 group.
  Tiam1 activates Rac1/Rac3.
  Arrb1/Arrb2 binds Cxcr2 group.
  Diacylglycerol indirectly activates Rasgrp2.
  Rasgrp2 activates Rap1a/Rap1b/107140230 [RAP1B].
  Rap1a/Rap1b/107140230 [RAP1B] indirectly activates Cdc42.
  Calcium cation indirectly activates Rasgrp2.
  Calcium cation activates Prkcb/Prkcd.

[Genes]
  Grk1 (107140729): rhodopsin kinase GRK1 [K00909; EC 2.7.11.14]
  Grk7 (107143145): rhodopsin kinase GRK7 [K00909; EC 2.7.11.14]
  Grk2 (107156995): beta-adrenergic receptor kinase 1 isoform X1 [K00910; EC 2.7.11.15]
  Pik3cb (107143149): phosphatidylinositol 4,5-bisphosphate 3-kinase catalytic subunit beta isoform isoform X1 [K00922; EC 2.7.1.153]
  Pik3ca (107149519): phosphatidylinositol 4,5-bisphosphate 3-kinase catalytic subunit alpha isoform [K00922; EC 2.7.1.153]
  Pik3cd (107155522): phosphatidylinositol 4,5-bisphosphate 3-kinase catalytic subunit delta isoform isoform X1 [K00922; EC 2.7.1.153]
  Plcg1 (107138082): 1-phosphatidylinositol 4,5-bisphosphate phosphodiesterase gamma-1 [K01116; EC 3.1.4.11]
  Bad (107135974): bcl2-associated agonist of cell death [K02158]
  Nfkb1 (107141352): nuclear factor NF-kappa-B p105 subunit isoform X1 [K02580]
  Nfkbib (107151479): NF-kappa-B inhibitor beta [K02581]
  Pik3r1 (107139438): phosphatidylinositol 3-kinase regulatory subunit alpha isoform X2 [K02649]
  Pik3r3 (107141811): phosphatidylinositol 3-kinase regulatory subunit gamma [K02649]
  Pik3r2 (107145061): phosphatidylinositol 3-kinase regulatory subunit beta [K02649]
  Hras (107157108): GTPase HRas isoform X1 [K02833]
  Gsk3b (107136282): glycogen synthase kinase-3 beta isoform X1 [K03083; EC 2.7.11.26]
  Sos1 (107137015): son of sevenless homolog 1 [K03099]
  Sos2 (107143517): son of sevenless homolog 2 [K03099]
  Cxcr1 (107138687): C-X-C chemokine receptor type 1 [K04175]
  107145422: C-C chemokine receptor type 1 [K04176]
  Ccr2 (107145419): C-C chemokine receptor type 2 [K04177]
  Ccr3 (107145601): C-C chemokine receptor type 3 [K04178]
  Ccr4 (107145526): C-C chemokine receptor type 4 [K04179]
  Ccr5 (107145420): C-C chemokine receptor type 5 [K04180]
  Ccr6 (107153178): C-C chemokine receptor type 6 [K04181]
  Ccr7 (107150619): C-C chemokine receptor type 7 [K04182]
  Ccr8 (107145604): C-C chemokine receptor type 8 [K04183]
  Ccr9 (107145426): C-C chemokine receptor type 9 [K04184]
  Ccr10 (107150693): C-C chemokine receptor type 10 [K04185]
  Cxcr3 (107155668): C-X-C chemokine receptor type 3 [K04188]
  Cxcr4 (107136819): C-X-C chemokine receptor type 4 [K04189]
  Cxcr5 (107145667): C-X-C chemokine receptor type 5 [K04190]
  Cxcr6 (107145425): C-X-C chemokine receptor type 6 [K04191]
  Cx3cr1 (107145482): CX3C chemokine receptor 1 [K04192]
  Xcr1 (107145423): XC chemokine receptor 1 [K04193]
  Pard3 (107140411): partitioning defective 3 homolog isoform X2 [K04237]
  107135580: cAMP-dependent protein kinase catalytic subunit beta [K04345; EC 2.7.11.11]
  Prkaca (107144974): cAMP-dependent protein kinase catalytic subunit alpha [K04345; EC 2.7.11.11]
  Prkacb (107158295): cAMP-dependent protein kinase catalytic subunit beta isoform X1 [K04345; EC 2.7.11.11]
  Gng14 (107145232): putative guanine nucleotide-binding protein G(I)/G(S)/G(O) subunit gamma-14 [K04347]
  Gng12 (107146407): guanine nucleotide-binding protein G(I)/G(S)/G(O) subunit gamma-12 [K04347]
  Rap1a (107156138): ras-related protein Rap-1A isoform X1 [K04353]
  Grb2 (107157785): growth factor receptor-bound protein 2 [K04364]
  Braf (107149118): serine/threonine-protein kinase B-raf isoform X7 [K04365; EC 2.7.11.1]
  Raf1 (107150090): RAF proto-oncogene serine/threonine-protein kinase isoform X2 [K04366; EC 2.7.11.1]
  Map2k1 (107138000): dual specificity mitogen-activated protein kinase kinase 1 isoform X1 [K04368; EC 2.7.12.2]
  Mapk3 (107146562): mitogen-activated protein kinase 3 [K04371; EC 2.7.11.24]
  Mapk1 (107154676): mitogen-activated protein kinase 1 [K04371; EC 2.7.11.24]
  Rac1 (107155970): ras-related C3 botulinum toxin substrate 1 isoform X2 [K04392]
  Cdc42 (107142153): cell division control protein 42 homolog isoform X2 [K04393]
  Pak1 (107156771): serine/threonine-protein kinase PAK 1 [K04409; EC 2.7.11.1]
  Crkl (107154688): crk-like protein isoform X1 [K04438]
  Crk (107155214): adapter molecule crk isoform X1 [K04438]
  Arrb1 (107156829): beta-arrestin-1 isoform X1 [K04439]
  Arrb2 (107159389): beta-arrestin-2 isoform X1 [K04439]
  Jak2 (107148240): tyrosine-protein kinase JAK2 isoform X1 [K04447; EC 2.7.10.2]
  Akt3 (107140468): RAC-gamma serine/threonine-protein kinase isoform X2 [K04456; EC 2.7.11.1]
  Akt1 (107151082): RAC-alpha serine/threonine-protein kinase isoform X1 [K04456; EC 2.7.11.1]
  Akt2 (107151462): RAC-beta serine/threonine-protein kinase isoform X1 [K04456; EC 2.7.11.1]
  Chuk (107149793): inhibitor of nuclear factor kappa-B kinase subunit alpha isoform X1 [K04467; EC 2.7.11.10]
  107142324: transforming protein RhoA-like [K04513]
  Rhoa (107143485): transforming protein RhoA [K04513]
  107153326: transforming protein RhoA-like [K04513]
  Rock1 (107139600): rho-associated protein kinase 1 isoform X1 [K04514; EC 2.7.11.39]
  Gnb1 (107155582): guanine nucleotide-binding protein G(I)/G(S)/G(T) subunit beta-1 [K04536]
  Gnb2 (107147087): guanine nucleotide-binding protein G(I)/G(S)/G(T) subunit beta-2 [K04537]
  Gnb4 (107149461): guanine nucleotide-binding protein subunit beta-4 isoform X1 [K04538]
  Gnb5 (107137620): guanine nucleotide-binding protein subunit beta-5 [K04539]
  Gng3 (107135927): guanine nucleotide-binding protein G(I)/G(S)/G(O) subunit gamma-3 [K04540]
  Gng4 (107157965): guanine nucleotide-binding protein G(I)/G(S)/G(O) subunit gamma-4 [K04541]
  107143532: guanine nucleotide-binding protein G(I)/G(S)/G(O) subunit gamma-5-like [K04542]
  Gng5 (107158288): guanine nucleotide-binding protein G(I)/G(S)/G(O) subunit gamma-5 [K04542]
  Gng7 (107157268): guanine nucleotide-binding protein G(I)/G(S)/G(O) subunit gamma-7 [K04543]
  Gng8 (107151728): guanine nucleotide-binding protein G(I)/G(S)/G(O) subunit gamma-8 [K04544]
  107141225: guanine nucleotide-binding protein G(I)/G(S)/G(O) subunit gamma-10 [K04545]
  107144757: guanine nucleotide-binding protein G(I)/G(S)/G(O) subunit gamma-10-like [K04545]
  107149406: guanine nucleotide-binding protein G(I)/G(S)/G(O) subunit gamma-10-like [K04545]
  107151942: guanine nucleotide-binding protein G(I)/G(S)/G(O) subunit gamma-10-like [K04545]
  Gng13 (107146761): guanine nucleotide-binding protein G(I)/G(S)/G(O) subunit gamma-13 [K04547]
  107134493: guanine nucleotide-binding protein G(T) subunit gamma-T1-like [K04548]
  Gngt2 (107150476): guanine nucleotide-binding protein G(I)/G(S)/G(O) subunit gamma-T2 [K04549]
  Gnai2 (107143459): guanine nucleotide-binding protein G(i) subunit alpha-2 isoform X1 [K04630]
  Gnai1 (107144582): LOW QUALITY PROTEIN: guanine nucleotide-binding protein G(i) subunit alpha-1 [K04630]
  Gnai3 (107158616): guanine nucleotide-binding protein G(i) subunit alpha-3 [K04630]
  107148216: guanine nucleotide-binding protein G(q) subunit alpha [K04634]
  Stat3 (107150570): signal transducer and activator of transcription 3 isoform X1 [K04692]
  Nfkbia (107143750): NF-kappa-B inhibitor alpha [K04734]
  Rela (107156942): transcription factor p65 [K04735]
  Cxcr2 (107138685): C-X-C chemokine receptor type 2 [K05050]
  107134736: platelet factor 4 [K05407]
  Pf4 (107158781): platelet factor 4 [K05407]
  107150715: C-C motif chemokine 3-like [K05408]
  Cxcl9 (107153715): C-X-C motif chemokine 9 [K05416]
  107158780: uncharacterized protein LOC107158780 isoform X1 [K05505]
  107158783: growth-regulated protein homolog gamma isoform X1 [K05505]
  Cxcl5 (107158772): C-X-C motif chemokine 5/6 [K05506]
  Xcl2 (107147414): C motif chemokine [K05507]
  107153158: C motif chemokine [K05507]
  Cx3cl1 (107144832): C-X3-C motif chemokine 1 [K05508]
  Ccl19 (107147911): C-C motif chemokine 19 [K05512]
  Ccl28 (107151964): C-C motif chemokine 28 [K05513]
  Ccl1 (107155181): C-C motif chemokine 1 [K05514]
  Ptk2 (107142960): focal adhesion kinase 1 isoform X22 [K05725; EC 2.7.10.2]
  Bcar1 (107150899): breast cancer anti-estrogen resistance 1 [K05726]
  Vav3 (107156565): guanine nucleotide exchange factor VAV3 isoform X3 [K05730]
  Vav1 (107157333): proto-oncogene vav [K05730]
  Vav2 (107159137): guanine nucleotide exchange factor VAV2 isoform X1 [K05730]
  Tiam1 (107136135): rho guanine nucleotide exchange factor TIAM1 [K05731]
  Was (107159819): wiskott-Aldrich syndrome protein [K05747]
  Pxn (107158669): paxillin [K05760]
  Lyn (107142398): tyrosine-protein kinase Lyn isoform X1 [K05854; EC 2.7.10.2]
  Plcb3 (107135966): 1-phosphatidylinositol 4,5-bisphosphate phosphodiesterase beta-3 isoform X1 [K05858; EC 3.1.4.11]
  Plcb2 (107138232): 1-phosphatidylinositol 4,5-bisphosphate phosphodiesterase beta-2 isoform X1 [K05858; EC 3.1.4.11]
  Plcb1 (107145453): 1-phosphatidylinositol 4,5-bisphosphate phosphodiesterase beta-1 [K05858; EC 3.1.4.11]
  107145524: 1-phosphatidylinositol 4,5-bisphosphate phosphodiesterase beta-4 isoform X3 [K05858; EC 3.1.4.11]
  Plcg2 (107150868): 1-phosphatidylinositol 4,5-bisphosphate phosphodiesterase gamma-2 isoform X2 [K05859; EC 3.1.4.11]
  Ptk2b (107153900): protein-tyrosine kinase 2-beta isoform X3 [K05871; EC 2.7.10.2]
  Prkcd (107149626): protein kinase C delta type isoform X4 [K06068; EC 2.7.11.13]
  107146439: SHC-transforming protein 1 [K06279]
  Shc1 (107156736): SHC-transforming protein 1 [K06279]
  Ikbkb (107159633): inhibitor of nuclear factor kappa-B kinase subunit beta isoform X1 [K07209; EC 2.7.11.10]
  Ikbkg (107160284): NF-kappa-B essential modulator isoform X3 [K07210]
  Itk (107148077): tyrosine-protein kinase ITK/TSK [K07363; EC 2.7.10.2]
  Gnb3 (107154943): guanine nucleotide-binding protein G(I)/G(S)/G(T) subunit beta-3 isoform X1 [K07825]
  Gng2 (107143498): guanine nucleotide-binding protein G(I)/G(S)/G(O) subunit gamma-2 [K07826]
  Kras (107152729): GTPase KRas isoform X1 [K07827]
  Nras (107156178): GTPase NRas [K07828]
  Rap1b (107140075): Ras-related protein Rap-1B [K07836]
  107140230: Ras-related protein Rap-1B [K07836]
  Rac3 (107157825): ras-related C3 botulinum toxin substrate 3 [K07861]
  Ncf1 (107146581): neutrophil cytosol factor 1 [K08011]
  Adcy1 (107146235): adenylate cyclase type 1 [K08041; EC 4.6.1.1]
  Adcy2 (107146314): adenylate cyclase type 2 [K08042; EC 4.6.1.1]
  Adcy3 (107137043): adenylate cyclase type 3 isoform X1 [K08043; EC 4.6.1.1]
  Adcy4 (107147463): adenylate cyclase type 4 isoform X1 [K08044; EC 4.6.1.1]
  Adcy5 (107143106): adenylate cyclase type 5 [K08045; EC 4.6.1.1]
  Adcy6 (107148587): adenylate cyclase type 6 isoform X2 [K08046; EC 4.6.1.1]
  Adcy7 (107144878): adenylate cyclase type 7 isoform X1 [K08047; EC 4.6.1.1]
  Adcy8 (107143016): adenylate cyclase type 8 isoform X1 [K08048; EC 4.6.1.1]
  Adcy9 (107146665): adenylate cyclase type 9 [K08049; EC 4.6.1.1]
  Grk4 (107138899): G protein-coupled receptor kinase 4 isoform X1 [K08291; EC 2.7.11.16]
  Grk6 (107144726): G protein-coupled receptor kinase 6 isoform X5 [K08291; EC 2.7.11.16]
  Grk5 (107152823): G protein-coupled receptor kinase 5 isoform X1 [K08291; EC 2.7.11.16]
  Gsk3a (107151624): glycogen synthase kinase-3 alpha isoform X1 [K08822; EC 2.7.11.26]
  Fgr (107142068): tyrosine-protein kinase Fgr isoform X1 [K08891; EC 2.7.10.2]
  Hck (107138980): tyrosine-protein kinase HCK isoform X3 [K08893; EC 2.7.10.2]
  Foxo3 (107154329): forkhead box protein O3 [K09408]
  Ppbp (107158773): platelet basic protein [K10029]
  Cxcl8 (107158812): interleukin-8 [K10030]
  125611315: C-X-C motif chemokine 15-like [K10030]
  Cxcl12 (107153384): stromal cell-derived factor 1 isoform X1 [K10031]
  Cxcl13 (107153630): C-X-C motif chemokine 13 [K10032]
  Cxcl14 (107144746): C-X-C motif chemokine 14 [K10033]
  Cxcl16 (107159396): C-X-C motif chemokine 16 [K10035]
  Jak3 (107145057): tyrosine-protein kinase JAK3 isoform X1 [K11218; EC 2.7.10.2]
  Stat1 (107138551): signal transducer and activator of transcription 1-alpha/beta isoform X1 [K11220]
  Stat2 (107140168): signal transducer and activator of transcription 2 isoform X1 [K11221]
  107150572: signal transducer and activator of transcription 5B isoform X1 [K11224]
  Rasgrp2 (107135982): RAS guanyl-releasing protein 2 isoform X1 [K12361]
  Prex1 (107136417): phosphatidylinositol-3,4,5-trisphosphate-dependent Rac exchanger 1 protein [K12365]
  Dock2 (107147964): dedicator of cytokinesis protein 2 isoform X1 [K12367]
  Ccl5 (107150338): C-C motif chemokine 5 [K12499]
  Cxcl10 (107153714): C-X-C motif chemokine 10 [K12671]
  Cxcl11 (107153659): C-X-C motif chemokine 11 [K12672]
  107150716: C-C motif chemokine 4 [K12964]
  Ccl25 (107157480): C-C motif chemokine 25 [K13072]
  107155306: C-C motif chemokine 2 [K14624]
  Ccl20 (107138762): C-C motif chemokine 20 [K14625]
  Ccl21 (107147909): C-C motif chemokine 21 [K16062]
  107155307: C-C motif chemokine 8 [K16596]
  125610702: C-C motif chemokine 27-like [K16598]
  Rock2 (107137496): rho-associated protein kinase 2 isoform X6 [K17388; EC 2.7.11.39]
  Shc2 (107157391): SHC-transforming protein 2 [K17447]
  Shc3 (107157649): SHC-transforming protein 3 [K17448]
  Shc4 (107138120): SHC-transforming protein 4 [K17449]
  Prkcz (107155579): protein kinase C zeta type isoform X3 [K18952; EC 2.7.11.13]
  Prkcb (107146552): protein kinase C beta type isoform X1 [K19662; EC 2.7.11.13]
  Ccl17 (107144934): C-C motif chemokine 17 [K21083]
  Ccl14 (107150341): C-C motif chemokine 14 [K21092]
  Ccl16 (107150340): C-C motif chemokine 16 [K21093]
  Ccl22 (107144935): C-C motif chemokine 22 [K21095]
  Ccl26 (107147175): C-C motif chemokine 26 [K21096]
  Ccl24 (107147177): C-C motif chemokine 24 [K21097]
  Pik3cg (107144548): phosphatidylinositol 4,5-bisphosphate 3-kinase catalytic subunit gamma isoform isoform X1 [K21289; EC 2.7.1.153]
  Pik3r6 (107158035): phosphoinositide 3-kinase regulatory subunit 6 isoform X1 [K21290]
  Pik3r5 (107158036): phosphoinositide 3-kinase regulatory subunit 5 isoform X1 [K21290]

The pathway described above: Chemokine signaling pathway - Marmota marmota marmota (Alpine marmot)
KEGG pathway mmma04062
Class: Organismal Systems > Immune system
